One subsystem of 698961.3 (emmamglass/bacterialvaginosis_interactions), a genome-scale metabolic model of Gardnerella bretellae: 3 reactions and 3 genes.
The model file names no subsystems; reactions are grouped by the subsystem or pathway that their identifiers have in BiGG, VMH, KEGG or MetaCyc, so a group may be only a fragment of its pathway.
Gene identifiers with a prefix, such as gvg:HMPREF0421_20576, appear to be sequence matches in KEGG and can belong to other species.

- 6-O-phosphonato-beta-D-fructofuranose + Phosphate → Acetylphosphate + D-Erythrose4-phosphate + H2O in the cytosol. D-fructose-6-phosphate D-erythrose-4-phosphate-lyase (adding phosphate, acetyl-phosphate-forming) (EC 4.1.2.22), encoded by gvg:HMPREF0421_20576.
- D-fructose-6-phosphate + Glyceraldehyde3-phosphate ⇌ D-Xylulose5-phosphate + D-Erythrose4-phosphate in the cytosol. Transketolase, Putative (EC 2.2.1.1), encoded by gva:HMPREF0424_0902.
- Glycerone-phosphate + D-Erythrose4-phosphate ⇌ Sedoheptulose 1,7-bisphosphate in the cytosol. Sedoheptulose 1,7-Bisphosphate D-Glyceraldehyde-3-Phosphate-Lyase (EC 4.1.2.-, 4.1.2.13), encoded by gva:HMPREF0424_0114.

Subsystem: Carbon fixation in photosynthetic organisms